Organism: Corynebacterium sanguinis. Proteins placed by automatic annotation (unreviewed entries).

Member: molybdopterin molybdotransferase (EC 2.10.1.1). Genes: H0H28_08945 (A0A6I7R7P0)
  adenylyl-molybdopterin + molybdate = Mo-molybdopterin + AMP + H(+) [RHEA:35047]
Other members. Genes: H0H28_08975 (A0A6I7R6G7)

Pathway: molybdopterin biosynthesis (cofactor biosynthesis) in Corynebacterium sanguinis.
